Pentose phosphate pathway - Molothrus aeneus (bronzed cowbird)
KEGG pathway maen00030
Organism: Molothrus aeneus (bronzed cowbird) (Eukaryotes > Animals > Birds > Passeriformes)
The steps and any description are KEGG's general ones. This genome's genes are matched to them by orthology.
Only part of this genome's gene assignments is listed here.
Class: Metabolism > Carbohydrate metabolism

[Pentose phosphate pathway, oxidative phase, glucose-6P => ribulose-5P (module M00006, complete in this genome)]
(1) beta-D-Glucose 6-phosphate => D-Glucono-1,5-lactone 6-phosphate. beta-D-Glucose 6-phosphate + NADP+ <=> D-Glucono-1,5-lactone 6-phosphate + NADPH + H+ (R02736, EC 1.1.1.363, 1.1.1.49). Catalysed by hexose-6-phosphate dehydrogenase: H6PD (136565347).
(2) D-Glucono-1,5-lactone 6-phosphate => 6-Phospho-D-gluconate. D-Glucono-1,5-lactone 6-phosphate + H2O <=> 6-Phospho-D-gluconate (R02035, EC 3.1.1.31). Catalysed by hexose-6-phosphate dehydrogenase: H6PD.
(3) 6-Phospho-D-gluconate => D-Ribulose 5-phosphate. 6-Phospho-D-gluconate + NADP+ <=> D-Ribulose 5-phosphate + CO2 + NADPH + H+ (R01528, EC 1.1.1.44). Catalysed by 6-phosphogluconate dehydrogenase: PGD (136565554). Alternatively: 6-Phospho-D-gluconate + NAD+ <=> D-Ribulose 5-phosphate + CO2 + NADH + H+ (R10221, EC 1.1.1.343). Catalysed by 6-phosphogluconate dehydrogenase: PGD.

[Further reactions]
  D-Ribulose 5-phosphate <=> D-Ribose 5-phosphate. D-Ribose 5-phosphate <=> D-Ribulose 5-phosphate (R01056, EC 5.3.1.6). Catalysed by ribose 5-phosphate isomerase A: RPIA (136556194).
  D-Fructose 6-phosphate => D-Fructose 1,6-bisphosphate. ATP + D-Fructose 6-phosphate <=> ADP + D-Fructose 1,6-bisphosphate (R00756, EC 2.7.1.11). Catalysed by 6-phosphofructokinase 1: PFKP (136557481), PFKL (136560580), PFKM (136567832).
  D-Fructose 1,6-bisphosphate <=> D-Glyceraldehyde 3-phosphate. D-Fructose 1,6-bisphosphate <=> Glycerone phosphate + D-Glyceraldehyde 3-phosphate (R01068, EC 4.1.2.13). Catalysed by fructose-bisphosphate aldolase, class I: ALDOC (136565132), 136569502, ALDOA (136569837).
  D-Ribose 5-phosphate <=> 5-Phospho-alpha-D-ribose 1-diphosphate. ATP + D-Ribose 5-phosphate <=> AMP + 5-Phospho-alpha-D-ribose 1-diphosphate (R01049, EC 2.7.6.1). Catalysed by ribose-phosphate pyrophosphokinase: PRPS1 (136562519), PRPS2 (136571272).
  D-Gluconic acid => 6-Phospho-D-gluconate. ATP + D-Gluconic acid <=> ADP + 6-Phospho-D-gluconate (R01737, EC 2.7.1.12). Catalysed by gluconokinase: IDNK (136568753).
  D-Glycerate => 2-Phospho-D-glycerate. D-Glycerate + ATP <=> 2-Phospho-D-glycerate + ADP (R08572, EC 2.7.1.165). Catalysed by glycerate 2-kinase: GLYCTK (136561643).
  D-Ribose <=> D-Ribose 5-phosphate. ATP + D-Ribose <=> ADP + D-Ribose 5-phosphate (R01051, EC 2.7.1.15). Catalysed by ribokinase: RBKS (136554514).
  alpha-D-Ribose 1-phosphate <=> D-Ribose 5-phosphate (R01057, EC 5.4.2.2). Catalysed by phosphoglucomutase: PGM1 (136559872).
  Sedoheptulose => Sedoheptulose 7-phosphate. ATP + Sedoheptulose <=> ADP + Sedoheptulose 7-phosphate (R01844, EC 2.7.1.14). Catalysed by sedoheptulokinase: SHPK (136565039).
  Deoxyribose <=> 2-Deoxy-D-ribose 5-phosphate. 2-Deoxy-D-ribose 5-phosphate + ADP <=> Deoxyribose + ATP (R02750, EC 2.7.1.15). Catalysed by ribokinase: RBKS.

[Modules complete in this genome]
  PRPP biosynthesis, ribose-5P => PRPP (M00005)
  Pentose phosphate pathway, oxidative phase, glucose-6P => ribulose-5P (M00006)
  Pentose phosphate pathway, non-oxidative phase, fructose-6P => ribose-5P (M00007)
